A KEGG organism pathway
Organism: Centruroides sculpturatus (bark scorpion) (Eukaryotes > Animals > other Arthropods > Chelicerates)
The steps and any description are KEGG's general ones. This genome's genes are matched to them by orthology.

Reactions
- Malonyl-[acp] methyl ester => 3-Ketoglutaryl-[acp] methyl ester. Malonyl-[acp] methyl ester + Malonyl-[acyl-carrier protein] <=> 3-Ketoglutaryl-[acp] methyl ester + CO2 + Acyl-carrier protein (R10115, EC 2.3.1.179). Catalysed by 3-oxoacyl-[acyl-carrier-protein] synthase II: 111638709.
- Glutaryl-[acp] methyl ester => 3-Ketopimeloyl-[acp] methyl ester. Glutaryl-[acp] methyl ester + Malonyl-[acyl-carrier protein] <=> 3-Ketopimeloyl-[acp] methyl ester + CO2 + Acyl-carrier protein (R10119, EC 2.3.1.179). Catalysed by 3-oxoacyl-[acyl-carrier-protein] synthase II: 111638709.
- Biotin => Biotinyl-5'-AMP. ATP + Biotin <=> Diphosphate + Biotinyl-5'-AMP (R01074, EC 6.3.4.10, 6.3.4.11, 6.3.4.15, 6.3.4.9). Catalysed by biotin---protein ligase: Hcs (111640237).
- Biotinyl-5'-AMP => Holo-[carboxylase]. Biotinyl-5'-AMP + Apo-[carboxylase] <=> AMP + Holo-[carboxylase] (R05145, EC 6.3.4.10, 6.3.4.11, 6.3.4.15, 6.3.4.9). Catalysed by biotin---protein ligase: Hcs.
- Biocytin => L-Lysine + Biotin. Biocytin + H2O <=> Biotin + L-Lysine (R01077, EC 3.5.1.12). Catalysed by biotinidase: 111631973, 111642029.

The pathway described above: Biotin metabolism - Centruroides sculpturatus (bark scorpion)
KEGG pathway cscu00780
Class: Metabolism > Metabolism of cofactors and vitamins
